drosopterin and aurodrosopterin biosynthesis in Saccharina japonica
Subsystem of sjapgem S.japonica carotenoid curated, a genome-scale metabolic model of Saccharina japonica. It holds 3 reactions and 4 genes.

1. GTP cyclohydrolase (GTP-CYCLOHYDRO-I-RXN)
   GTP + H2O => H+ + formate + 7,8-dihydroneopterin 3'-triphosphate  (cytosol)
   Genes: SJ00877

2. 6-pyruvoyl-tetrahydropterin synthase (4.2.3.12-RXN)
   7,8-dihydroneopterin 3'-triphosphate => (6R)-6-pyruvoyl-5,6,7,8-tetrahydropterin + H+ + PPPi  (cytosol)
   Genes: (SJ00496) or (SJ00075)

3. dihydropterin deaminase (RXN-15261)
   7,8-dihydropterin + H2O + H+ => ammonium + 7,8-dihydrolumazine  (cytosol)
   Genes: SJ08613

Genes: SJ00496, SJ00075, SJ00877, SJ08613